RNA polymerase - Acidithiobacillus ferridurans
KEGG pathway afj03020
Organism: Acidithiobacillus ferridurans (Prokaryotes > Bacteria > other Pseudomonadota > Acidithiobacillus)
Projected from a reference pathway through KEGG orthologs, so not all of it need apply to this organism.
Class: Genetic Information Processing > Transcription

Genes
* AFERRID_10850: DNA-directed RNA polymerase subunit beta [K03043; EC 2.7.7.6]
* AFERRID_10840: DNA-directed RNA polymerase subunit beta' [K03046; EC 2.7.7.6]
* AFERRID_10530: DNA-directed RNA polymerase subunit alpha [K03040; EC 2.7.7.6]
* AFERRID_17890: DNA-directed RNA polymerase subunit omega [K03060; EC 2.7.7.6]
